One subsystem of EMBL GEMs Azonexus hydrophilus DSM 23864, a genome-scale metabolic model of Azonexus hydrophilus DSM 23864: 4 reactions and 2 genes.
The model file names no subsystems; reactions are grouped by the subsystem or pathway that their identifiers have in BiGG, VMH, KEGG or MetaCyc, so a group may be only a fragment of its pathway.

reaction | equation | compartment | EC | gene rule | PMID
Nicotinate-mononucleotide adenylyltransferase | ATP + Deamino-NAD+ + L-Glutamine + H2O => AMP + L-Glutamate + H+ + NAD+ + Diphosphate | cytosol | 6.3.5.1 | WP_028995299.1 | -
Nicotinamide ribonucleotide phosphohydrolase | H2O + NMN => Phosphate + N Ribosylnicotinamide C11H15N2O5 | cytosol | 3.1.3.5 | WP_028994614.1 | -
Nicotinate D-ribonucleotide synthase (ATP) | ATP + Nicotinate D-ribonucleoside => ADP + H+ + Nicotinate D-ribonucleotide | cytosol | 2.7.1.173 | WP_028994614.1 | -
5'-nucleotidase | H2O + Nicotinate D-ribonucleotide => Phosphate + Nicotinate D-ribonucleoside | cytosol | 3.1.3.5 | WP_028994614.1 | -

Subsystem: NAD Metabolism